nitrate reduction II (assimilatory)

Organism: Glycine max
Source: SoyCyc table of 20230103 (computationally predicted pathway/genome database)

Steps:
1. H+ + nitrate + NADH => nitrite + H2O + NAD+ (EC 1.7.1.1; NITRATE-REDUCTASE-NADH-RXN)
   enzyme: nitrate reductase, encoded by Glyma.13G084000, Glyma.14G165000, Glyma.14G164900, Glyma.06G109200, Glyma.06G109250
2. nitrite + 6 reduced ferredoxin [iron-sulfur] cluster + 8 H+ => ammonium + 2 H2O + 6 oxidized ferredoxin [iron-sulfur] cluster (EC 1.7.7.1; FERREDOXIN--NITRITE-REDUCTASE-RXN)
   enzyme: ferredoxin--nitrite reductase, encoded by Glyma.02G132100, Glyma.07G212800
3. ammonium + L-glutamate + ATP => H+ + L-glutamine + ADP + phosphate (EC 6.3.1.2; GLUTAMINESYN-RXN)
   enzyme: glutamine synthetase, encoded by Glyma.02G243901, Glyma.02G244000, Glyma.12G109202, Glyma.10G060200, Glyma.15G102000, Glyma.07G104500, Glyma.11G215500, Glyma.09G173200, Glyma.13G210800, Glyma.14G213300, Glyma.18G041100

Genes (18): Glyma.13G084000, Glyma.14G165000, Glyma.14G164900, Glyma.06G109200, Glyma.06G109250, Glyma.02G132100, Glyma.07G212800, Glyma.02G243901, Glyma.02G244000, Glyma.12G109202, Glyma.10G060200, Glyma.15G102000, Glyma.07G104500, Glyma.11G215500, Glyma.09G173200, Glyma.13G210800, Glyma.14G213300, Glyma.18G041100

Identifier: PWY-381
Synonyms: nitrate assimilation
Pathway class: Nitrate Reduction
Evidence in the reference record: computational

Summary (from the reference record of this pathway):
In plants, nitrate is an important source of nitrogen. Nitrate assimilation begins with the uptake of nitrate from the soil by the root. Root epidermal and cortical cells are the first to actively transport nitrate into their cytosols. Nitrate then crosses the endodermis of the root and is released into the xylem. After long distance transport up the xylem, nitrate is again actively transported into the cells of the leaf. Once in the cell, nitrate can be stored in the vacuole (due to toxicity) or reduced to nitrite by the enzyme nitrate reductase (NR). Nitrite is transported into the chloroplast, where it is reduced to ammonia by nitrite reductase (NiR). The final step of the pathway is the incorporation of ammonia into glutamine by glutamine synthetase.
